A KEGG organism pathway
Organism: Sulfurospirillum sp. 1612 (Prokaryotes > Bacteria > Campylobacterota > Sulfurospirillum)
Derived from the reference map by orthology, which does not show that the pathway is active here.
Only part of this genome's gene assignments is listed here.

## Reactions
  3,4-Dihydroxybenzoate => 4-Carboxy-2-hydroxymuconate semialdehyde. 3,4-Dihydroxybenzoate + Oxygen <=> 4-Carboxy-2-hydroxymuconate semialdehyde (R01632, EC 1.13.11.8). Catalysed by protocatechuate 4,5-dioxygenase, alpha chain: ligA (SFB89_10725); protocatechuate 4,5-dioxygenase, beta chain: SFB89_10720.
  3-O-Methylgallate => 2-Pyrone-4,6-dicarboxylate. 3-O-Methylgallate + Oxygen <=> 2-Pyrone-4,6-dicarboxylate + Methanol (R04280, EC 1.13.11.8). Catalysed by protocatechuate 4,5-dioxygenase, alpha chain: ligA; protocatechuate 4,5-dioxygenase, beta chain: SFB89_10720.
  Gallate => (1E)-4-Oxobut-1-ene-1,2,4-tricarboxylate. Gallate + Oxygen <=> (1E)-4-Oxobut-1-ene-1,2,4-tricarboxylate (R09565, EC 1.13.11.8). Catalysed by protocatechuate 4,5-dioxygenase, alpha chain: ligA; protocatechuate 4,5-dioxygenase, beta chain: SFB89_10720.
  3-O-Methylgallate => 4-Carboxy-2-hydroxy-6-methoxy-6-oxohexa-2,4-dienoate. 3-O-Methylgallate + Oxygen <=> 4-Carboxy-2-hydroxy-6-methoxy-6-oxohexa-2,4-dienoate (R09272, EC 1.13.11.8). Catalysed by protocatechuate 4,5-dioxygenase, alpha chain: ligA; protocatechuate 4,5-dioxygenase, beta chain: SFB89_10720.

The pathway described above: Aminobenzoate degradation - Sulfurospirillum sp. 1612
KEGG pathway sulu00627
Class: Metabolism > Xenobiotics biodegradation and metabolism
